# Aminoacyl-tRNA biosynthesis - Rhipicephalus microplus (southern cattle tick)
KEGG pathway rmp00970
Organism: Rhipicephalus microplus (southern cattle tick) (Eukaryotes > Animals > other Arthropods > Chelicerates)
The steps and any description are KEGG's general ones. This genome's genes are matched to them by orthology.
Class: Genetic Information Processing > Translation

[Reactions]
* L-Tyrosine => L-Tyrosyl-tRNA(Tyr). ATP + L-Tyrosine + tRNA(Tyr) <=> AMP + Diphosphate + L-Tyrosyl-tRNA(Tyr) (R02918, EC 6.1.1.1). Catalysed by tyrosyl-tRNA synthetase: TyrRS (119175716), TyrRS-m (119179322).
* L-Alanine => L-Alanyl-tRNA. ATP + L-Alanine + tRNA(Ala) <=> AMP + Diphosphate + L-Alanyl-tRNA (R03038, EC 6.1.1.7). Catalysed by alanyl-tRNA synthetase: 119176251, 119177103.
* L-Arginine => L-Arginyl-tRNA(Arg). ATP + L-Arginine + tRNA(Arg) <=> AMP + Diphosphate + L-Arginyl-tRNA(Arg) (R03646, EC 6.1.1.19). Catalysed by arginyl-tRNA synthetase: ArgRS-m (119173966), ArgRS (119178148).
* L-Asparagine => L-Asparaginyl-tRNA(Asn). ATP + L-Asparagine + tRNA(Asn) <=> AMP + Diphosphate + L-Asparaginyl-tRNA(Asn) (R03648, EC 6.1.1.22). Catalysed by asparaginyl-tRNA synthetase: AsnRS-m (119170032), AsnRS (119159370).
* L-Asparaginyl-tRNA(Asn) => L-Aspartyl-tRNA(Asn). L-Asparaginyl-tRNA(Asn) + L-Glutamate + Orthophosphate + ADP <=> L-Aspartyl-tRNA(Asn) + L-Glutamine + ATP + H2O (R04212, EC 6.3.5.6). Catalysed by aspartyl-tRNA(Asn)/glutamyl-tRNA(Gln) amidotransferase subunit A: GatA (119188174); aspartyl-tRNA(Asn)/glutamyl-tRNA(Gln) amidotransferase subunit B: GatB (119170036); aspartyl-tRNA(Asn)/glutamyl-tRNA(Gln) amidotransferase subunit C: GatC (119161547).
* L-Cysteine => L-Cysteinyl-tRNA(Cys). ATP + L-Cysteine + tRNA(Cys) <=> AMP + Diphosphate + L-Cysteinyl-tRNA(Cys) (R03650, EC 6.1.1.16). Catalysed by cysteinyl-tRNA synthetase: CysRS (119172510), 119167098.
* L-Glutamine => Glutaminyl-tRNA. ATP + L-Glutamine + tRNA(Gln) <=> AMP + Diphosphate + Glutaminyl-tRNA (R03652, EC 6.1.1.18). Catalysed by glutaminyl-tRNA synthetase: GlnRS (119163717).
* Glutaminyl-tRNA => L-Glutamyl-tRNA(Gln). Glutaminyl-tRNA + L-Glutamate + Orthophosphate + ADP <=> L-Glutamyl-tRNA(Gln) + L-Glutamine + ATP + H2O (R03905, EC 6.3.5.7). Catalysed by aspartyl-tRNA(Asn)/glutamyl-tRNA(Gln) amidotransferase subunit A: GatA; aspartyl-tRNA(Asn)/glutamyl-tRNA(Gln) amidotransferase subunit B: GatB; aspartyl-tRNA(Asn)/glutamyl-tRNA(Gln) amidotransferase subunit C: GatC.
* Glycine => Glycyl-tRNA(Gly). ATP + Glycine + tRNA(Gly) <=> AMP + Diphosphate + Glycyl-tRNA(Gly) (R03654, EC 6.1.1.14). Catalysed by glycyl-tRNA synthetase: GlyRS (119188221).
* L-Histidine => L-Histidyl-tRNA(His). ATP + L-Histidine + tRNA(His) <=> AMP + Diphosphate + L-Histidyl-tRNA(His) (R03655, EC 6.1.1.21). Catalysed by histidyl-tRNA synthetase: HisRS (119170007).
* L-Isoleucine => L-Isoleucyl-tRNA(Ile). ATP + L-Isoleucine + tRNA(Ile) <=> AMP + Diphosphate + L-Isoleucyl-tRNA(Ile) (R03656, EC 6.1.1.5). Catalysed by isoleucyl-tRNA synthetase: IleRS (119174806), IleRS-m (119164205).
* L-Leucine => L-Leucyl-tRNA. ATP + L-Leucine + tRNA(Leu) <=> AMP + Diphosphate + L-Leucyl-tRNA (R03657, EC 6.1.1.4). Catalysed by leucyl-tRNA synthetase: 119163559, LeuRS-m (119177175).
* L-Lysine => L-Lysyl-tRNA. ATP + L-Lysine + tRNA(Lys) <=> AMP + Diphosphate + L-Lysyl-tRNA (R03658, EC 6.1.1.6). Catalysed by lysyl-tRNA synthetase, class II: LysRS (119177247).
* L-Methionine => L-Methionyl-tRNA. ATP + L-Methionine + tRNA(Met) <=> AMP + Diphosphate + L-Methionyl-tRNA (R03659, EC 6.1.1.10). Catalysed by methionyl-tRNA synthetase: MetRS (119172199), MetRS-m (119178729).
* L-Methionyl-tRNA + 10-Formyltetrahydrofolate <=> Tetrahydrofolate + N-Formylmethionyl-tRNA (R03940, EC 2.1.2.9). Catalysed by methionyl-tRNA formyltransferase: 119172078.
* L-Phenylalanine => L-Phenylalanyl-tRNA(Phe). ATP + L-Phenylalanine + tRNA(Phe) <=> AMP + Diphosphate + L-Phenylalanyl-tRNA(Phe) (R03660, EC 6.1.1.20). Catalysed by phenylalanyl-tRNA synthetase alpha chain: alpha-PheRS (119181358), PheRS-m (119187493); phenylalanyl-tRNA synthetase beta chain: beta-PheRS (119181498).
* L-Proline => L-Prolyl-tRNA(Pro). ATP + L-Proline + tRNA(Pro) <=> AMP + Diphosphate + L-Prolyl-tRNA(Pro) (R03661, EC 6.1.1.15). Catalysed by prolyl-tRNA synthetase: ProRS-m (119166809); bifunctional glutamyl/prolyl-tRNA synthetase: 119169833.
* L-Serine => L-Seryl-tRNA(Ser). ATP + L-Serine + tRNA(Ser) <=> AMP + Diphosphate + L-Seryl-tRNA(Ser) (R03662, EC 6.1.1.11). Catalysed by seryl-tRNA synthetase: SerRS-m (119174929), SerRS (119163721), Slimp (119175644).
* L-Threonine => L-Threonyl-tRNA(Thr). ATP + L-Threonine + tRNA(Thr) <=> AMP + Diphosphate + L-Threonyl-tRNA(Thr) (R03663, EC 6.1.1.3). Catalysed by threonyl-tRNA synthetase: ThrRS (119159659).
* L-Tryptophan => L-Tryptophanyl-tRNA(Trp). ATP + L-Tryptophan + tRNA(Trp) <=> AMP + Diphosphate + L-Tryptophanyl-tRNA(Trp) (R03664, EC 6.1.1.2). Catalysed by tryptophanyl-tRNA synthetase: TrpRS-m (119174864), TrpRS (119164170).
* L-Valine => L-Valyl-tRNA(Val). ATP + L-Valine + tRNA(Val) <=> AMP + Diphosphate + L-Valyl-tRNA(Val) (R03665, EC 6.1.1.9). Catalysed by valyl-tRNA synthetase: 119160723, ValRS (119160959).
* L-Aspartate => L-Aspartyl-tRNA(Asp). tRNA(Asp) + L-Aspartate + ATP <=> L-Aspartyl-tRNA(Asp) + Diphosphate + AMP (R05577, EC 6.1.1.12). Catalysed by aspartyl-tRNA synthetase: AspRS-m (119160833); aspartyl-tRNA synthetase: AspRS (119172247), 119172256.
* L-Glutamate => L-Glutamyl-tRNA(Glu). tRNA(Glu) + L-Glutamate + ATP <=> L-Glutamyl-tRNA(Glu) + Diphosphate + AMP (R05578, EC 6.1.1.17). Catalysed by glutamyl-tRNA synthetase: GluRS-m (119159697); bifunctional glutamyl/prolyl-tRNA synthetase: 119169833.
* L-Serine => L-Seryl-tRNA(Sec). ATP + L-Serine + tRNA(Sec) <=> AMP + Diphosphate + L-Seryl-tRNA(Sec) (R08218, EC 6.1.1.11). Catalysed by seryl-tRNA synthetase: SerRS-m, SerRS, Slimp.
* L-Seryl-tRNA(Sec) => O-Phosphoseryl-tRNA(Sec). L-Seryl-tRNA(Sec) + ATP <=> O-Phosphoseryl-tRNA(Sec) + ADP (R08223, EC 2.7.1.164). Catalysed by O-phosphoseryl-tRNA(Sec) kinase: 119175959.
* O-Phosphoseryl-tRNA(Sec) => L-Selenocysteinyl-tRNA(Sec). O-Phosphoseryl-tRNA(Sec) + Selenophosphoric acid + H2O <=> L-Selenocysteinyl-tRNA(Sec) + 2 Orthophosphate (R08224, EC 2.9.1.2). Catalysed by O-phospho-L-seryl-tRNASec:L-selenocysteinyl-tRNA synthase: SecS (119167145).

[Other genes on the map]
* tRNA-Gly: tRNA-Gly [K14225]
* tRNA-Ile: tRNA-Ile [K14227]
* tRNA-Met: tRNA-Met [K14230]
* tRNA-Tyr: tRNA-Tyr [K14236]
